Pathway: Sphingolipid metabolism - Stenotrophomonas forensis
KEGG pathway sfoe00600
Organism: Stenotrophomonas forensis (Prokaryotes > Bacteria > other Gammaproteobacteria > Stenotrophomonas)
Genes are placed on KEGG's reference pathway by orthology. The organism may not use every step.
Only part of this genome's gene assignments is listed here.
Class: Metabolism > Lipid metabolism

[Reactions]
Gangliotriaosylceramide-II3 sulfate => Lactosylceramide sulfate. Gangliotriaosylceramide-II3 sulfate + H2O <=> Lactosylceramide sulfate + N-Acetyl-D-galactosamine (R12963, EC 3.2.1.52). Catalysed by hexosaminidase: K5L94_18930.
Globoside => alpha-D-Galactosyl-(1->4)-beta-D-galactosyl-(1->4)-beta-D-glucosyl-(1<->1)-ceramide. alpha-D-Galactosyl-(1->4)-beta-D-galactosyl-(1->4)-beta-D-glucosyl-(1<->1)-ceramide + N-Acetyl-D-galactosamine <=> Globoside + H2O (R04184, EC 3.2.1.52). Catalysed by hexosaminidase: K5L94_18930.
N-Acetyl-D-galactosaminyl-(N-acetylneuraminyl)-D-galactosyl-D-glucosylceramide => GM3. N-Acetyl-D-galactosaminyl-(N-acetylneuraminyl)-D-galactosyl-D-glucosylceramide + H2O <=> GM3 + N-Acetyl-D-galactosamine (R04586, EC 3.2.1.52). Catalysed by hexosaminidase: K5L94_18930.
GA2 => Lactosylceramide. GA2 + H2O <=> Lactosylceramide + N-Acetyl-D-galactosamine (R03492, EC 3.2.1.52). Catalysed by hexosaminidase: K5L94_18930.
